Pathway: Arginine and proline metabolism - Achromobacter pestifer
KEGG pathway apes00330
Organism: Achromobacter pestifer (Prokaryotes > Bacteria > Betaproteobacteria > Achromobacter)
Derived from the reference map by orthology, which does not show that the pathway is active here.
Class: Metabolism > Amino acid metabolism

Polyamine biosynthesis, arginine => agmatine => putrescine => spermidine (module M00133, complete in this genome)
(1) L-Arginine => Agmatine. L-Arginine <=> Agmatine + CO2 (R00566, EC 4.1.1.19). Catalysed by arginine decarboxylase: FOC84_16870, FOC84_17590.
(2) Agmatine => Putrescine. Agmatine + H2O <=> Putrescine + Urea (R01157, EC 3.5.3.11). Catalysed by agmatinase: FOC84_20725, FOC84_30425.
(3) New starting compound: S-Adenosyl-L-methionine => S-Adenosylmethioninamine. S-Adenosyl-L-methionine + H+ <=> S-Adenosylmethioninamine + CO2 (R00178, EC 4.1.1.50). Catalysed by S-adenosylmethionine decarboxylase: speD (FOC84_23925).
(4) S-Adenosylmethioninamine + Putrescine => Spermidine. S-Adenosylmethioninamine + Putrescine <=> 5'-Methylthioadenosine + Spermidine (R01920, EC 2.5.1.16). Catalysed by spermidine synthase: FOC84_01470, FOC84_11525, FOC84_23900.

Proline metabolism (module M00972, complete in this genome)
(1) L-Ornithine <=> L-Glutamate 5-semialdehyde. L-Ornithine + 2-Oxoglutarate <=> L-Glutamate 5-semialdehyde + L-Glutamate (R00667, EC 2.6.1.13). Catalysed by ornithine--oxo-acid transaminase: FOC84_28975.
(2) L-Glutamate 5-semialdehyde <=> (S)-1-Pyrroline-5-carboxylate. L-Glutamate 5-semialdehyde <=> (S)-1-Pyrroline-5-carboxylate + H2O (R03314). Non-enzymatic.
(3) (S)-1-Pyrroline-5-carboxylate <=> L-Proline. L-Proline + NAD+ <=> (S)-1-Pyrroline-5-carboxylate + NADH + H+ (R01248, EC 1.5.1.2). Catalysed by pyrroline-5-carboxylate reductase: FOC84_28845. Alternatively: L-Proline + NADP+ <=> (S)-1-Pyrroline-5-carboxylate + NADPH + H+ (R01251, EC 1.5.1.2). Catalysed by pyrroline-5-carboxylate reductase: FOC84_28845.
(4) L-Proline => (S)-1-Pyrroline-5-carboxylate. L-Proline + Quinone <=> (S)-1-Pyrroline-5-carboxylate + Hydroquinone (R01253, EC 1.5.5.2). Catalysed by proline dehydrogenase: FOC84_01060; RHH-type transcriptional regulator, proline utilization regulon repressor / proline dehydrogenase / delta 1-pyrroline-5-carboxylate dehydrogenase: putA (FOC84_25260).

Proline biosynthesis, glutamate => proline (module M00015, complete in this genome)
(1) L-Glutamate => L-Glutamyl 5-phosphate. ATP + L-Glutamate <=> ADP + L-Glutamyl 5-phosphate (R00239, EC 2.7.2.11). Catalysed by glutamate 5-kinase: FOC84_14865.
(2) L-Glutamyl 5-phosphate => L-Glutamate 5-semialdehyde. L-Glutamate 5-semialdehyde + Orthophosphate + NADP+ <=> L-Glutamyl 5-phosphate + NADPH + H+ (R03313, EC 1.2.1.41). Catalysed by glutamate-5-semialdehyde dehydrogenase: FOC84_21835.
(3) L-Glutamate 5-semialdehyde <=> (S)-1-Pyrroline-5-carboxylate. L-Glutamate 5-semialdehyde <=> (S)-1-Pyrroline-5-carboxylate + H2O (R03314). Non-enzymatic.
(4) (S)-1-Pyrroline-5-carboxylate <=> L-Proline. Reaction R01251 (FOC84_28845), as in step 3 of module M00972.

GABA biosynthesis, prokaryotes, putrescine => GABA (module M00136, partly present)
(1) Putrescine => gamma-L-Glutamylputrescine. Reaction R07414. No gene is listed for this step.
(2) gamma-L-Glutamylputrescine => gamma-Glutamyl-gamma-aminobutyraldehyde. gamma-L-Glutamylputrescine + H2O + Oxygen <=> gamma-Glutamyl-gamma-aminobutyraldehyde + Ammonia + Hydrogen peroxide (R07415, EC 1.4.3.-). Catalysed by gamma-glutamylputrescine oxidase: FOC84_22335.
(3) gamma-Glutamyl-gamma-aminobutyraldehyde => 4-(L-gamma-Glutamylamino)butanoate. gamma-Glutamyl-gamma-aminobutyraldehyde + NAD+ + H2O <=> 4-(L-gamma-Glutamylamino)butanoate + NADH + H+ (R07417, EC 1.2.1.99). Catalysed by 4-(gamma-glutamylamino)butanal dehydrogenase: FOC84_30225. Alternatively: gamma-Glutamyl-gamma-aminobutyraldehyde + NADP+ + H2O <=> 4-(L-gamma-Glutamylamino)butanoate + NADPH + H+ (R07418, EC 1.2.1.99). Catalysed by 4-(gamma-glutamylamino)butanal dehydrogenase: FOC84_30225.
(4) 4-(L-gamma-Glutamylamino)butanoate => 4-Aminobutanoate. Reaction R07419. No gene is listed for this step.

Further reactions
- N4-Acetylaminobutanal => 4-Acetamidobutanoate. N4-Acetylaminobutanal + NAD+ + H2O <=> 4-Acetamidobutanoate + NADH + H+ (R05050, EC 1.2.1.3). Catalysed by aldehyde dehydrogenase (NAD+): FOC84_32720.
- L-Glutamate 5-semialdehyde => L-Glutamate. L-Glutamate 5-semialdehyde + NADP+ + H2O <=> L-Glutamate + NADPH + H+ (R13148, EC 1.2.1.88). Catalysed by RHH-type transcriptional regulator, proline utilization regulon repressor / proline dehydrogenase / delta 1-pyrroline-5-carboxylate dehydrogenase: putA.
- L-Arginine => L-Ornithine. L-Arginine + H2O <=> L-Ornithine + Urea (R00551, EC 3.5.3.1). Catalysed by arginase: rocF (FOC84_28970).
- 4-Guanidinobutanamide => 4-Guanidinobutanoate. 4-Guanidinobutanamide + H2O <=> 4-Guanidinobutanoate + Ammonia (R03180, EC 3.5.1.4). Catalysed by amidase: FOC84_02560, FOC84_11015, FOC84_18560, FOC84_21820, FOC84_27175, FOC84_27930, FOC84_33255.
- Agmatine => N-Carbamoylputrescine. Agmatine + H2O <=> N-Carbamoylputrescine + Ammonia (R01416, EC 3.5.3.12). Catalysed by agmatine deiminase: FOC84_12320.
- N-Carbamoylputrescine => Putrescine. N-Carbamoylputrescine + H2O <=> Putrescine + CO2 + Ammonia (R01152, EC 3.5.1.53). Catalysed by N-carbamoylputrescine amidase: FOC84_11420.
- 4-Aminobutyraldehyde => 4-Aminobutanoate. 4-Aminobutyraldehyde + NADP+ + H2O <=> 4-Aminobutanoate + NADPH + H+ (R01986, EC 1.2.1.3). Catalysed by aldehyde dehydrogenase (NAD+): FOC84_32720.
- 4-Aminobutyraldehyde => 4-Aminobutanoate. 4-Aminobutyraldehyde + NAD+ + H2O <=> 4-Aminobutanoate + NADH + H+ (R02549, EC 1.2.1.3). Catalysed by aldehyde dehydrogenase (NAD+): FOC84_32720.
- Putrescine => N-Acetylputrescine. Acetyl-CoA + Putrescine <=> CoA + N-Acetylputrescine (R01154, EC 2.3.1.57). Catalysed by diamine N-acetyltransferase: speG (FOC84_32690).
- Creatinine => N-Methylhydantoin. Creatinine + H2O <=> N-Methylhydantoin + Ammonia (R02922, EC 3.5.4.21). Catalysed by cytosine/creatinine deaminase: FOC84_12605.
- N-Methylhydantoin <=> N-Carbamoylsarcosine. ATP + N-Methylhydantoin + 2 H2O <=> ADP + Orthophosphate + N-Carbamoylsarcosine (R03187, EC 3.5.2.14). Catalysed by N-methylhydantoinase A: FOC84_16585, FOC84_22510, FOC84_32315; N-methylhydantoinase B: FOC84_16580, FOC84_22505, FOC84_32320.
- L-Glutamate 5-semialdehyde => L-Glutamate. L-Glutamate 5-semialdehyde + NAD+ + H2O <=> L-Glutamate + NADH + H+ (R00245, EC 1.2.1.88). Catalysed by RHH-type transcriptional regulator, proline utilization regulon repressor / proline dehydrogenase / delta 1-pyrroline-5-carboxylate dehydrogenase: putA.
- (S)-1-Pyrroline-5-carboxylate => L-Glutamate. (S)-1-Pyrroline-5-carboxylate + NAD+ + 2 H2O <=> L-Glutamate + NADH + H+ (R00707, EC 1.2.1.88). Catalysed by RHH-type transcriptional regulator, proline utilization regulon repressor / proline dehydrogenase / delta 1-pyrroline-5-carboxylate dehydrogenase: putA.
- L-1-Pyrroline-3-hydroxy-5-carboxylate => Hydroxyproline. Hydroxyproline + NAD+ <=> L-1-Pyrroline-3-hydroxy-5-carboxylate + NADH + H+ (R03291, EC 1.5.1.2). Catalysed by pyrroline-5-carboxylate reductase: FOC84_28845.
- L-1-Pyrroline-3-hydroxy-5-carboxylate => Hydroxyproline. Hydroxyproline + NADP+ <=> L-1-Pyrroline-3-hydroxy-5-carboxylate + NADPH + H+ (R03293, EC 1.5.1.2). Catalysed by pyrroline-5-carboxylate reductase: FOC84_28845.
- L-4-Hydroxyglutamate semialdehyde => L-erythro-4-Hydroxyglutamate. L-erythro-4-Hydroxyglutamate + NADH + H+ <=> L-4-Hydroxyglutamate semialdehyde + NAD+ + H2O (R05051, EC 1.2.1.88). Catalysed by RHH-type transcriptional regulator, proline utilization regulon repressor / proline dehydrogenase / delta 1-pyrroline-5-carboxylate dehydrogenase: putA.
- L-erythro-4-Hydroxyglutamate => (4R)-4-Hydroxy-2-oxoglutarate. L-erythro-4-Hydroxyglutamate + 2-Oxoglutarate <=> (4R)-4-Hydroxy-2-oxoglutarate + L-Glutamate (R05052, EC 2.6.1.1). Catalysed by aspartate aminotransferase: FOC84_18325.
- L-erythro-4-Hydroxyglutamate => (4R)-4-Hydroxy-2-oxoglutarate. D-Aspartate + (4R)-4-Hydroxy-2-oxoglutarate <=> Oxaloacetate + L-erythro-4-Hydroxyglutamate (R05053, EC 2.6.1.21). Catalysed by D-alanine transaminase: FOC84_13870, FOC84_26175.
- L-1-Pyrroline-3-hydroxy-5-carboxylate => L-erythro-4-Hydroxyglutamate. L-1-Pyrroline-3-hydroxy-5-carboxylate + NAD+ + 2 H2O <=> L-erythro-4-Hydroxyglutamate + NADH + H+ (R04444, EC 1.2.1.88). Catalysed by RHH-type transcriptional regulator, proline utilization regulon repressor / proline dehydrogenase / delta 1-pyrroline-5-carboxylate dehydrogenase: putA.
- L-1-Pyrroline-3-hydroxy-5-carboxylate => L-erythro-4-Hydroxyglutamate. L-1-Pyrroline-3-hydroxy-5-carboxylate + NADP+ + 2 H2O <=> L-erythro-4-Hydroxyglutamate + NADPH + H+ (R04445, EC 1.2.1.88). Catalysed by RHH-type transcriptional regulator, proline utilization regulon repressor / proline dehydrogenase / delta 1-pyrroline-5-carboxylate dehydrogenase: putA.
- L-Proline <=> D-Proline (R01255, EC 5.1.1.4). Catalysed by proline racemase: FOC84_21665.
- L-Ornithine <=> L-Proline. L-Ornithine <=> L-Proline + Ammonia (R00671, EC 4.3.1.12). Catalysed by ornithine cyclodeaminase: FOC84_11495.
- Peptide => L-Proline. Peptide + H2O <=> L-Proline + Peptide (R00135, EC 3.4.11.5). Catalysed by proline iminopeptidase: pip (FOC84_16390).

Modules complete in this genome
- Polyamine biosynthesis, arginine => agmatine => putrescine => spermidine (M00133)
- Proline biosynthesis, glutamate => proline (M00015)
- Proline degradation, proline => glutamate (M00970)
- Proline metabolism (M00972)
